# Protein homeostasis > proteolysis > serine-type peptidase activities > mitochondrion Clp-type protease complex > proteolytic component ClpP2

Organism: Beta vulgaris
Source: MapMan bin assignment (PLAZA 5.0)

Genes assigned to this bin (1):
- EL10Ac5g12635

Identifier: 19.4.2.8.1
Parent bin: Protein homeostasis > proteolysis > serine-type peptidase activities > mitochondrion Clp-type protease complex
